Protein biosynthesis > ribosome biogenesis > small ribosomal subunit (SSU) > SSU processome > pre-40S ribosomal subunit nuclear export > protein kinase (RIO2)
Trochodendron aralioides, MapMan bin assignment (PLAZA 5.0)

Identifier: 17.1.3.2.2.3
Parent bin: Protein biosynthesis > ribosome biogenesis > small ribosomal subunit (SSU) > SSU processome > pre-40S ribosomal subunit nuclear export

Genes assigned to this bin (2):
- TAR626G1520
- TAR623G1647
